Starch and sucrose metabolism in Enterobacter sp. 638
Subsystem of KBase model GCF_000016325.1, a genome-scale metabolic model of Enterobacter sp. 638. It holds 13 reactions and 14 genes.
The model file names no subsystems; reactions are grouped by the subsystem or pathway that their identifiers have in BiGG, VMH, KEGG or MetaCyc, so a group may be only a fragment of its pathway.

1. maltose glucohydrolase, EC 3.2.1.20
   H2O + Maltose -> 2 D-Glucose  (cytosol)
   Genes: ENT638_RS06890 or ENT638_RS04525

2. Amylomaltase (maltotetraose), EC 2.4.1.25, 2.4.1.8, 3.2.1.20
   Maltose + Maltotetraose <-> D-Glucose + Maltopentaose  (cytosol)
   Genes: ENT638_RS19720

3. alpha,alpha-Trehalose:orthophosphate beta-D-glucosyltransferase, EC 2.4.1.64
   Phosphate + TRHL <-> D-Glucose + beta-D-Glucose 1-phosphate  (cytosol)
   Genes: ENT638_RS11135

4. Maltose:phosphate 1-beta-D-glucosyltransferase, EC 2.4.1.8
   Phosphate + Maltose <-> D-Glucose + beta-D-Glucose 1-phosphate  (cytosol)
   Genes: ENT638_RS11135

5. Amylomaltase (maltopentaose), EC 2.4.1.25, 2.4.1.8, 3.2.1.20
   Maltose + Maltopentaose <-> D-Glucose + Maltohexaose  (cytosol)
   Genes: ENT638_RS19720

6. alpha,alpha-Trehalose-6-phosphate phosphoglucohydrolase, EC 3.2.1.122, 3.2.1.93
   H2O + Trehalose 6-phosphate <-> D-Glucose + D-glucose-6-phosphate  (cytosol)
   Genes: ENT638_RS02305

7. Amylomaltase (maltotriose), EC 2.4.1.25, 2.4.1.8, 3.2.1.20
   Maltose + Amylotriose <-> D-Glucose + Maltotetraose  (cytosol)
   Genes: ENT638_RS19720

8. alpha,alpha-Trehalose glucohydrolase, EC 3.2.1.28
   H2O + TRHL <-> 2 D-Glucose  (cytosol)
   Genes: ENT638_RS12150 or ENT638_RS20150

9. ATP:alpha-D-glucose-1-phosphate adenylyltransferase, EC 2.7.7.27
   ATP + Glucose-1-phosphate <-> PPi + ADPglucose  (cytosol)
   Genes: ENT638_RS19765

10. cellobiose glucohydrolase, EC 3.2.1.21
   H2O + CELB -> 2 beta-D-Glucose  (cytosol)
   Genes: (ENT638_RS00190 and ENT638_RS16965) or ENT638_RS14100

11. Trehalose-6-phosphate phosphohydrolase, EC 3.1.3.12
   H2O + Trehalose 6-phosphate -> Phosphate + TRHL  (cytosol)
   Genes: ENT638_RS12740

12. Maltose-6'-phosphate 6-phosphoglucohydrolase, EC 3.2.1.122
   H2O + maltose-6-phosphate -> D-Glucose + D-glucose-6-phosphate  (cytosol)
   Genes: ENT638_RS00090 and ENT638_RS15575

13. cellobiose glucohydrolase, EC 3.2.1.21, 3.2.1.74
   H2O + CELB -> 2 D-Glucose  (cytosol)
   Genes: ENT638_RS00190 and ENT638_RS16965

Genes: ENT638_RS06890, ENT638_RS04525, ENT638_RS19720, ENT638_RS19765, ENT638_RS11135, ENT638_RS00190, ENT638_RS16965, ENT638_RS14100, ENT638_RS12740, ENT638_RS02305, ENT638_RS00090, ENT638_RS15575, ENT638_RS12150, ENT638_RS20150